# Phytohormone action > abscisic acid > biosynthesis > zeaxanthin epoxidase (ABA1)

Organism: Selaginella moellendorffii
Source: MapMan bin assignment (PLAZA 5.0)

Genes assigned to this bin (1):
- SMO134G0128

Identifier: 11.1.1.1
Parent bin: Phytohormone action > abscisic acid > biosynthesis
